Heme O biosynthesis in Nitrincola lacisaponensis

Class: Porphyrin-containing compound metabolism. Proteins placed by automatic annotation (unreviewed entries).

Sub-pathway: heme O from protoheme
Step 1 of 1: heme o synthase (EC 2.5.1.141). Genes: cyoE (ADINL_2115, A0A063Y2M0)
  heme b + (2E,6E)-farnesyl diphosphate + H2O = Fe(II)-heme o + diphosphate [RHEA:28070]
